Two-component system - Borrelia tanukii
KEGG pathway batn02020
Organism: Borrelia tanukii (Prokaryotes > Bacteria > Spirochaetota > Borreliella)
Derived from the reference map by orthology, which does not show that the pathway is active here.
Only part of this genome's gene assignments is listed here.
Class: Environmental Information Processing > Signal transduction

Interactions and regulation (reference wiring, genes placed by orthology)
- QIA26_03885 [cheA] activates QIA26_03350 [cheY] and QIA26_02550 [cheB]/QIA26_03340 [cheB] by phosphorylation.

Genes
- dnaA (QIA26_02680): chromosomal replication initiator protein [K02313]
- flaB (QIA26_01235): flagellin [K02406]
- rpoN (QIA26_02745): RNA polymerase sigma-54 factor [K03092]
- QIA26_03885: chemotaxis protein CheA [K03407; EC 2.7.13.3]
- QIA26_02550: chemotaxis protein CheB [K03412; EC 3.1.1.61, 3.5.1.44]
- QIA26_03340: chemotaxis protein CheB [K03412; EC 3.1.1.61, 3.5.1.44]
- QIA26_03350: response regulator [K03413]
- csrA (QIA26_01410): carbon storage regulator [K03563]
